Clusters of the STRING functional association network
Organism: Pneumocystis murina B123

Calcium-dependent phospholipid binding, and Peptidyl-threonine modification: PNEG_01918, PNEG_01641, PNEG_02415, PNEG_01917, PNEG_02307, PNEG_02060, PNEG_00831, PNEG_00349, PNEG_00563, PNEG_01972
Peptidyl-threonine modification, and Regulation of ribosomal protein gene transcription by RNA polymerase II: PNEG_01918, PNEG_01917, PNEG_02307, PNEG_00349, PNEG_01972
Vitamin B6 metabolic process, and Nicotinamide salvaging: PNEG_03213, PNEG_03474, PNEG_03506, PNEG_03593, PNEG_03331, PNEG_00274, PNEG_00272, PNEG_00175, PNEG_00098, PNEG_02010
Vitamin B6 metabolism: PNEG_03213, PNEG_03506, PNEG_00274, PNEG_00272, PNEG_00175
Mixed, incl. Endoribonuclease complex, and Alba-like domain superfamily: PNEG_03425, PNEG_03054, PNEG_02564, PNEG_02283, PNEG_02114, PNEG_02474, PNEG_00479, PNEG_00843, PNEG_00761, PNEG_00492, PNEG_02683, PNEG_02739, PNEG_02290, PNEG_02299, PNEG_01235, PNEG_01239, PNEG_00419, PNEG_00202, PNEG_02964, PNEG_00312, PNEG_00323, PNEG_00437, PNEG_00480
Endoribonuclease complex, and Alba-like domain superfamily: PNEG_03425, PNEG_03054, PNEG_02564, PNEG_02283, PNEG_00479, PNEG_00843, PNEG_00761, PNEG_00492, PNEG_02739, PNEG_02299, PNEG_01235, PNEG_01239, PNEG_00419, PNEG_00202, PNEG_00312, PNEG_00323, PNEG_00437, PNEG_00480
Ribonuclease P complex, and Alba-like domain superfamily: PNEG_03425, PNEG_02564, PNEG_02283, PNEG_00843, PNEG_00761, PNEG_00492, PNEG_02739, PNEG_01235, PNEG_00419, PNEG_00202, PNEG_00437, PNEG_00480
Ribonuclease P activity: PNEG_02564, PNEG_02283, PNEG_00492, PNEG_02739, PNEG_00419, PNEG_00480
RNA splicing, via endonucleolytic cleavage and ligation: PNEG_00479, PNEG_02299, PNEG_01239, PNEG_00312, PNEG_00323
Rhythmic process, and Clathrin-coated vesicle cargo loading: PNEG_02676, PNEG_02577, PNEG_02337, PNEG_01449, PNEG_00879
N-terminal protein acetyltransferase complex, and RNA-binding domain, S1, IF1 type: PNEG_03127, PNEG_02096, PNEG_03281, PNEG_02475, PNEG_02469, PNEG_01932, PNEG_03298, PNEG_00473, PNEG_03439, PNEG_03101, PNEG_02877, PNEG_01655, PNEG_01089
N-terminal protein amino acid acetylation: PNEG_03127, PNEG_02469, PNEG_03298, PNEG_00473, PNEG_03439, PNEG_01089
Mixed, incl. PAP/25A-associated, and Cardiac conduction: PNEG_03565, PNEG_03353, PNEG_00595, PNEG_00375, PNEG_01996, PNEG_00414, PNEG_03184
Mixed, incl. Golgi vesicle budding, and Cellular hexose transport: PNEG_01678, PNEG_03233, PNEG_02628, PNEG_01015, PNEG_01832, PNEG_01389
Mixed, incl. tRNA threonylcarbamoyladenosine modification, and Wybutosine metabolic process: PNEG_04288, PNEG_03410, MED9, MED11, PNEG_03073, PNEG_02961, PNEG_02428, PNEG_02539, PNEG_02282, PNEG_02308, PNEG_00754, PNEG_01112, PNEG_00896, PNEG_00900, PNEG_03348, PNEG_03445, PNEG_02729, PNEG_01188, PNEG_00899, PNEG_00703, PNEG_00309, PNEG_00029, PNEG_03262, PNEG_00951
tRNA threonylcarbamoyladenosine modification, and Coenzyme A biosynthesis: PNEG_04288, PNEG_03073, PNEG_02428, PNEG_02539, PNEG_02282, PNEG_02308, PNEG_00900, PNEG_03445, PNEG_00899, PNEG_00029, PNEG_00951
tRNA threonylcarbamoyladenosine modification: PNEG_04288, PNEG_03073, PNEG_02428, PNEG_02539, PNEG_00029, PNEG_00951
Coenzyme A biosynthesis: PNEG_02282, PNEG_02308, PNEG_00900, PNEG_03445, PNEG_00899
Wybutosine metabolic process, and Enzyme-directed rRNA pseudouridine synthesis: PNEG_02961, PNEG_00754, PNEG_01112, PNEG_03348, PNEG_02729, PNEG_01188, PNEG_00309
Mixed, incl. Transport of inorganic cations/anions and amino acids/oligopeptides, and Dienelactone hydrolase family: PNEG_02723, PNEG_03136, PNEG_01474, PNEG_00658, PNEG_00559, PNEG_02500, PNEG_00933, PNEG_03481, PNEG_03534, PNEG_01863, PNEG_01765, PNEG_00280
Mixed, incl. Dienelactone hydrolase family, and Regulation of transcription by glucose: PNEG_01474, PNEG_00658, PNEG_00933, PNEG_03534, PNEG_01863, PNEG_00280
Mixed, incl. Ubiquitin-dependent protein catabolic process via the N-end rule pathway, and GATA zinc finger: PNEG_02451, PNEG_03011, PNEG_03179, PNEG_03204, PNEG_01322, PNEG_00540
Cobalamin (Cbl, vitamin B12) transport and metabolism, and Peptidyl-lysine monomethylation: PNEG_03045, PNEG_02600, PNEG_00436, PNEG_00215, PNEG_00246
Mixed, incl. GID complex, and Endoplasmic reticulum tubular network organization: PNEG_03455, PNEG_03266, PNEG_02861, PNEG_03484, PNEG_03376, PNEG_01984, PNEG_03196, PNEG_01500, PNEG_01233, PNEG_02437, PNEG_00926, PNEG_00613, PNEG_01268, PNEG_01203, PNEG_01276, SEY1, PNEG_00630, PNEG_00402, PNEG_00109, PNEG_03267, PNEG_01394, EFM4, PNEG_01056, PNEG_00578, PNEG_00778, PNEG_03499, PNEG_00263, PNEG_02892, PNEG_02015, PNEG_01201, PNEG_00711, PNEG_00409, PNEG_00133
Mixed, incl. GID complex, and Kelch-type beta propeller: PNEG_03455, PNEG_03266, PNEG_03484, PNEG_03376, PNEG_01500, PNEG_01233, PNEG_02437, PNEG_00613, PNEG_01203, PNEG_00109, PNEG_03267, EFM4, PNEG_01056, PNEG_00778, PNEG_03499, PNEG_00263, PNEG_01201, PNEG_00711, PNEG_00409
GID complex, and Kelch-type beta propeller: PNEG_03455, PNEG_03376, PNEG_01500, PNEG_01233, PNEG_02437, PNEG_00613, PNEG_01056, PNEG_00778, PNEG_03499, PNEG_00263, PNEG_00711
GID complex: PNEG_03455, PNEG_01500, PNEG_01056, PNEG_00778, PNEG_03499
PI3K Cascade, and HR1 rho-binding domain: PNEG_03551, PNEG_01466, PNEG_00298, PNEG_00639, PNEG_02105
Mixed, incl. Endoplasmic reticulum tubular network organization, and Yip1 domain: PNEG_02861, PNEG_01984, PNEG_03196, PNEG_00926, PNEG_01268, PNEG_01276, SEY1, PNEG_00630, PNEG_00402, PNEG_01394, PNEG_00578, PNEG_02892, PNEG_02015, PNEG_00133
Yip1 domain, and Integral component of Golgi membrane: PNEG_02861, PNEG_00926, PNEG_01268, PNEG_01276, PNEG_00402, PNEG_00578, PNEG_00133
Endoplasmic reticulum tubular network organization: PNEG_03196, SEY1, PNEG_00630, PNEG_02892, PNEG_02015
Respiratory chain complex III assembly, and Proton-transporting ATP synthase complex assembly: PNEG_04252, PNEG_03269, PNEG_00197, PNEG_00459, PNEG_00513
Mixed, incl. Regulation of mitochondrial translation, and Regulation of DNA-templated transcription, initiation: PNEG_02975, PNEG_01922, PNEG_01652, PNEG_01012, PNEG_00727
Mixed, incl. Stimuli-sensing channels, and Protein palmitoylation: PNEG_03104, PNEG_02419, PNEG_03589, PNEG_01777, PNEG_01797, PNEG_01157, PNEG_00316, PNEG_00377, PNEG_01479, PNEG_01013, PNEG_00194, PNEG_00222, PNEG_03389, PNEG_03106, PNEG_01632, PNEG_02509, PNEG_01238, PNEG_00517
Mixed, incl. Protein palmitoylation, and Palmitoyl hydrolase activity: PNEG_03104, PNEG_01777, PNEG_01797, PNEG_01157, PNEG_00377, PNEG_01479, PNEG_01013, PNEG_03106, PNEG_01632, PNEG_02509, PNEG_00517
Palmitoyl hydrolase activity, and Long-chain fatty acid metabolic process: PNEG_03104, PNEG_00377, PNEG_01479, PNEG_03106, PNEG_00517
Chloride, and Lipid particle organization: PNEG_02419, PNEG_03589, PNEG_00316, PNEG_00194, PNEG_00222, PNEG_01238
Mixed, incl. Cyclin-dependent protein kinase activity, and Rtf2 RING-finger: PNEG_02227, PNEG_00930, PNEG_01758, PNEG_01742, PNEG_01811, PNEG_01819
Mixed, incl. Mitochondrial carrier protein, and Pyruvate transport: PNEG_04287, PNEG_04301, PNEG_02972, PNEG_01659, PNEG_01432, PNEG_02966, PNEG_01224, PNEG_00462, PNEG_00543, PNEG_02561, PNEG_02336, PNEG_01860
Mitochondrial carrier protein, and RNA acetylation: PNEG_02972, PNEG_01432, PNEG_01224, PNEG_00543, PNEG_02561
